Organism: Sporormia fimetaria CBS 119925. Proteins placed by automatic annotation (unreviewed entries).

Sub-pathway: lanosterol from farnesyl diphosphate
Step 1 of 3: squalene synthase (EC 2.5.1.21). Genes: M011DRAFT_463252 (A0A6A6VPL3)
  2 (2E,6E)-farnesyl diphosphate + NADH + H(+) = squalene + 2 diphosphate + NAD(+) [RHEA:32299]
  2 (2E,6E)-farnesyl diphosphate + NADPH + H(+) = squalene + 2 diphosphate + NADP(+) [RHEA:32295]
Step 2 of 3: squalene monooxygenase (EC 1.14.14.17). Genes: M011DRAFT_394791 (A0A6A6VPJ0)
  squalene + reduced [NADPH--hemoprotein reductase] + O2 = (S)-2,3-epoxysqualene + oxidized [NADPH--hemoprotein reductase] + H2O + H(+) [RHEA:25282]

Pathway: lanosterol biosynthesis (terpene metabolism) in Sporormia fimetaria CBS 119925.
